Butyrate Response Factor 1 (BRF1) binds and destabilizes mRNA

Organism: Sus scrofa
Source: Reactome R-SSC-450385; GO: regulation of mRNA stability (GO:0043488)

Inferred computationally, by protein orthology, from the curated human pathway; names of forms and residue numbers follow that pathway's proteins.

Part of: Regulation of mRNA stability by proteins that bind AU-rich elements

References, PMID: 16391004, 12704645, 11719186, 15687258, 12440953

Steps, following the curated links (steps without a link are placed after those that make their inputs):

Step 1. Butyrate Response Factor1 (BRF1) binds AU-rich element in 3' UTR of mRNA
Reaction: ZFP36L1 + mRNA Transcript Targeted by BRF1 -> BRF1:mRNA Complex
Compartment: cytosol
Where:
  BRF1:mRNA Complex = complex of ZFP36L1, mRNA Transcript Targeted by BRF1
References, PMID: 17030608, 12198173, 18326031, 15538381
Follows, from another pathway: Release from the NPC and Disassembly of the mRNP (in Transport of Mature mRNA derived from an Intron-Containing Transcript)
Followed by: step 4, step 2

Step 2. MK2 phosphorylates BRF1
Reaction: BRF1:mRNA Complex + 3 ATP -> 3 ADP + Phosphorylated BRF1 (Ser54, Ser92, Ser203):mRNA Complex
Compartment: cytosol
Catalyst: p-S272,T222,T334-MAPKAPK2, protein serine/threonine kinase activity (EC 2.7.11.-)
Where:
  Phosphorylated BRF1 (Ser54, Ser92, Ser203):mRNA Complex = complex of mRNA Transcript Targeted by BRF1, phospho-ZFP36L1 {O-phospho-L-serine at 92, O-phospho-L-serine at 203, O-phospho-L-serine at 54, phosphorylated residue}
  p-S272,T222,T334-MAPKAPK2: with O-phospho-L-threonine at 222, O-phospho-L-serine at 272, O-phospho-L-threonine at 334
References, PMID: 18326031
Followed by: step 3

Step 3. p-S54,92,203-BRF1 binds 14-3-3
Reaction: YWHAB + Phosphorylated BRF1 (Ser54, Ser92, Ser203):mRNA Complex -> Phosphorylated BRF1 (Ser54, Ser92, Ser203):mRNA:14-3-3 Complex
Compartment: cytosol
Where:
  Phosphorylated BRF1 (Ser54, Ser92, Ser203):mRNA:14-3-3 Complex = complex of YWHAB, Phosphorylated BRF1 (Ser54, Ser92, Ser203):mRNA Complex
References, PMID: 18326031

Step 4. BRF1 Complex recruits RNA degradation activities
Reaction: BRF1:mRNA Complex + DCP1A + XRN1 + DCP2 + Exosome Complex -> BRF1:mRNA Degradation Complex
Compartment: cytosol
Where:
  Exosome Complex = complex of DIS3, Exosome Ring Hexamer, EXOSC1, EXOSC2, EXOSC3
  Exosome Ring Hexamer = complex of EXOSC8(1-276), EXOSC9, EXOSC4, EXOSC5, EXOSC6, EXOSC7
  BRF1:mRNA Degradation Complex = complex of BRF1:mRNA Complex, DCP1A, XRN1, DCP2, Exosome Complex
References, PMID: 11719186, 15687258, 17369404, 14976220

Step 5. p-S92,203-BRF1 binds 14-3-3
Reaction: YWHAB + Phosphorylated BRF1 (Ser92, Ser203):mRNA Complex -> Phosphorylated BRF1 (Ser92, Ser203):mRNA:14-3-3 Complex
Compartment: cytosol
Where:
  Phosphorylated BRF1 (Ser92, Ser203):mRNA Complex = complex of phospho-ZFP36L1 {O-phospho-L-serine at 92, O-phospho-L-serine at 203}, mRNA Transcript Targeted by BRF1
  Phosphorylated BRF1 (Ser92, Ser203):mRNA:14-3-3 Complex = complex of YWHAB, Phosphorylated BRF1 (Ser92, Ser203):mRNA Complex
References, PMID: 17030608, 15538381

Participating genes (16): DCP1A, DCP2, DIS3, EXOSC1, EXOSC2, EXOSC3, EXOSC4, EXOSC5, EXOSC6, EXOSC7, EXOSC8, EXOSC9, MAPKAPK2, XRN1, YWHAB, ZFP36L1